MapMan bin: Protein biosynthesis > organelle machinery > mitochondrial ribosome > large ribosomal subunit proteome > component mtRPL36
Species: Setaria viridis
Database: MapMan bin assignment (PLAZA 5.0)
Identifier: 17.7.1.1.29
Parent bin: Protein biosynthesis > organelle machinery > mitochondrial ribosome > large ribosomal subunit proteome

Genes assigned to this bin (1):
- LOC117838244 (uncharacterized LOC117838244)
